Pathway: Carbon fixation in photosynthetic organisms - Streptococcus parauberis
KEGG pathway stk00710
Organism: Streptococcus parauberis (Prokaryotes > Bacteria > Bacilli > Streptococcus)
Projected from a reference pathway through KEGG orthologs, so not all of it need apply to this organism.
Class: Metabolism > Energy metabolism

[Reductive pentose phosphate cycle (Calvin cycle) (module M00165, partly present)]
Step 1: CO2 + D-Ribulose 1,5-bisphosphate => 3-Phospho-D-glycerate. Reaction R00024. No gene is listed for this step.
Step 2: 3-Phospho-D-glycerate => 3-Phospho-D-glyceroyl phosphate. Reaction R01512. No gene is listed for this step.
Step 3: 3-Phospho-D-glyceroyl phosphate => D-Glyceraldehyde 3-phosphate. D-Glyceraldehyde 3-phosphate + Orthophosphate + NAD+ <=> 3-Phospho-D-glyceroyl phosphate + NADH + H+ (R01061, EC 1.2.1.12). Catalysed by glyceraldehyde 3-phosphate dehydrogenase (phosphorylating): plr (STP_1661).
Step 4: D-Glyceraldehyde 3-phosphate <=> Glycerone phosphate (R01015, EC 5.3.1.1). Catalysed by triosephosphate isomerase (TIM): tpiA (STP_0413).
Step 5: D-Glyceraldehyde 3-phosphate + Glycerone phosphate => D-Fructose 1,6-bisphosphate. D-Fructose 1,6-bisphosphate <=> Glycerone phosphate + D-Glyceraldehyde 3-phosphate (R01068, EC 4.1.2.13). Catalysed by fructose-bisphosphate aldolase, class II: fba (STP_1424).
Step 6: D-Fructose 1,6-bisphosphate => D-Fructose 6-phosphate. D-Fructose 1,6-bisphosphate + H2O <=> D-Fructose 6-phosphate + Orthophosphate (R00762, EC 3.1.3.11). Catalysed by fructose-1,6-bisphosphatase III: STP_0423.
Step 7: D-Fructose 6-phosphate + D-Glyceraldehyde 3-phosphate <=> D-Erythrose 4-phosphate + D-Xylulose 5-phosphate (R01067, EC 2.2.1.1). Catalysed by transketolase: tkt2 (STP_0265), STP_1772, STP_1773.
Step 8: D-Erythrose 4-phosphate + Glycerone phosphate => Sedoheptulose 1,7-bisphosphate. Sedoheptulose 1,7-bisphosphate <=> Glycerone phosphate + D-Erythrose 4-phosphate (R01829, EC 4.1.2.13). Catalysed by fructose-bisphosphate aldolase, class II: fba.
Step 9: From the product of step 7: D-Erythrose 4-phosphate + D-Fructose 6-phosphate => Sedoheptulose 7-phosphate + D-Glyceraldehyde 3-phosphate. Sedoheptulose 7-phosphate + D-Glyceraldehyde 3-phosphate <=> D-Erythrose 4-phosphate + D-Fructose 6-phosphate (R08575, EC 2.2.1.2). Catalysed by transaldolase: STP_0264, fsaA1 (STP_1557).
Step 10: From the product of step 8: Sedoheptulose 1,7-bisphosphate => Sedoheptulose 7-phosphate. Reaction R01845. No gene is listed for this step.
Step 11: Sedoheptulose 7-phosphate + D-Glyceraldehyde 3-phosphate <=> D-Ribose 5-phosphate + D-Xylulose 5-phosphate (R01641, EC 2.2.1.1). Catalysed by transketolase: tkt2, STP_1772, STP_1773.
Step 12: D-Ribose 5-phosphate <=> D-Ribulose 5-phosphate (R01056, EC 5.3.1.6). Catalysed by ribose 5-phosphate isomerase A: rpiA (STP_0913).
Step 13: From the product of step 11: D-Xylulose 5-phosphate => D-Ribulose 5-phosphate. D-Ribulose 5-phosphate <=> D-Xylulose 5-phosphate (R01529, EC 5.1.3.1). Catalysed by ribulose-phosphate 3-epimerase: rpe (STP_1669).
Step 14: D-Ribulose 5-phosphate => D-Ribulose 1,5-bisphosphate. Reaction R01523. No gene is listed for this step.

[C4-dicarboxylic acid cycle, phosphoenolpyruvate carboxykinase type (module M00170, partly present)]
Step 1: Phosphoenolpyruvate => Oxaloacetate. Orthophosphate + Oxaloacetate <=> H2O + Phosphoenolpyruvate + CO2 (R00345, EC 4.1.1.31). Catalysed by phosphoenolpyruvate carboxylase: ppc (STP_0410).
Step 2: Oxaloacetate <=> L-Aspartate. Reaction R00355. No gene is listed for this step.
Step 3: L-Aspartate <=> Oxaloacetate. Reaction R00355. No gene is listed for this step.
Step 4: Oxaloacetate => Phosphoenolpyruvate. ATP + Oxaloacetate <=> ADP + Phosphoenolpyruvate + CO2 (R00341, EC 4.1.1.49). Catalysed by phosphoenolpyruvate carboxykinase (ATP): STP_0119.

[Further reactions]
- Pyruvate => Phosphoenolpyruvate. ATP + Pyruvate + Orthophosphate <=> AMP + Phosphoenolpyruvate + Diphosphate (R00206, EC 2.7.9.1). Catalysed by pyruvate, orthophosphate dikinase: STP_0184.
